Pathway: Biotin metabolism - Glutamicibacter nicotianae
KEGG pathway gnc00780
Organism: Glutamicibacter nicotianae (Prokaryotes > Bacteria > Actinomycetota > Glutamicibacter)
Genes are placed on KEGG's reference pathway by orthology. The organism may not use every step.
Class: Metabolism > Metabolism of cofactors and vitamins

## Biotin biosynthesis, pimeloyl-ACP/CoA => biotin (module M00123, complete in this genome)
(1) Pimeloyl-[acyl-carrier protein] => 8-Amino-7-oxononanoate. Pimeloyl-[acyl-carrier protein] + L-Alanine <=> 8-Amino-7-oxononanoate + Acyl-carrier protein + CO2 (R10124, EC 2.3.1.47). Catalysed by 8-amino-7-oxononanoate synthase: QQS42_04835.
(2) New starting compound: Pimeloyl-CoA => 8-Amino-7-oxononanoate. Pimeloyl-CoA + L-Alanine <=> 8-Amino-7-oxononanoate + CoA + CO2 (R03210, EC 2.3.1.47). Catalysed by 8-amino-7-oxononanoate synthase: QQS42_04835.
(3) 8-Amino-7-oxononanoate => 7,8-Diaminononanoate. S-Adenosyl-L-methionine + 8-Amino-7-oxononanoate <=> S-Adenosyl-4-methylthio-2-oxobutanoate + 7,8-Diaminononanoate (R03231, EC 2.6.1.62). Catalysed by adenosylmethionine---8-amino-7-oxononanoate aminotransferase: bioA (QQS42_04840).
(4) 7,8-Diaminononanoate => Dethiobiotin. ATP + 7,8-Diaminononanoate + CO2 <=> ADP + Orthophosphate + Dethiobiotin (R03182, EC 6.3.3.3). Catalysed by dethiobiotin synthetase: bioD (QQS42_04825).
(5) Dethiobiotin => Biotin. Dethiobiotin + Sulfur donor + 2 S-Adenosyl-L-methionine + 2 e- + 2 H+ <=> Biotin + 2 L-Methionine + 2 5'-Deoxyadenosine (R01078, EC 2.8.1.6). Catalysed by biotin synthase: bioB (QQS42_04845).

## Further reactions
- Malonyl-[acp] methyl ester => 3-Ketoglutaryl-[acp] methyl ester. Malonyl-[acp] methyl ester + Malonyl-[acyl-carrier protein] <=> 3-Ketoglutaryl-[acp] methyl ester + CO2 + Acyl-carrier protein (R10115, EC 2.3.1.179). Catalysed by 3-oxoacyl-[acyl-carrier-protein] synthase II: fabF (QQS42_07750).
- 3-Ketoglutaryl-[acp] methyl ester => 3-Hydroxyglutaryl-[acp] methyl ester. 3-Ketoglutaryl-[acp] methyl ester + NADPH + H+ <=> 3-Hydroxyglutaryl-[acp] methyl ester + NADP+ (R10116, EC 1.1.1.100). Catalysed by 3-oxoacyl-[acyl-carrier protein] reductase: QQS42_08035, QQS42_08130.
- Glutaryl-[acp] methyl ester => 3-Ketopimeloyl-[acp] methyl ester. Glutaryl-[acp] methyl ester + Malonyl-[acyl-carrier protein] <=> 3-Ketopimeloyl-[acp] methyl ester + CO2 + Acyl-carrier protein (R10119, EC 2.3.1.179). Catalysed by 3-oxoacyl-[acyl-carrier-protein] synthase II: fabF.
- 3-Ketopimeloyl-[acp] methyl ester => 3-Hydroxypimeloyl-[acp] methyl ester. 3-Ketopimeloyl-[acp] methyl ester + NADPH + H+ <=> 3-Hydroxypimeloyl-[acp] methyl ester + NADP+ (R10120, EC 1.1.1.100). Catalysed by 3-oxoacyl-[acyl-carrier protein] reductase: QQS42_08035, QQS42_08130.
- 8-Amino-7-(carboxyamino)nonanoate => Dethiobiotin. 8-Amino-7-(carboxyamino)nonanoate + ATP <=> Dethiobiotin + ADP + Orthophosphate (R12934, EC 6.3.3.3). Catalysed by dethiobiotin synthetase: bioD.
- Biotin => Biotinyl-5'-AMP. ATP + Biotin <=> Diphosphate + Biotinyl-5'-AMP (R01074, EC 6.3.4.15). Catalysed by BirA family transcriptional regulator, biotin operon repressor / biotin---[acetyl-CoA-carboxylase] ligase: QQS42_04470.
- Biotinyl-5'-AMP => Holo-[carboxylase]. Biotinyl-5'-AMP + Apo-[carboxylase] <=> AMP + Holo-[carboxylase] (R05145, EC 6.3.4.15). Catalysed by BirA family transcriptional regulator, biotin operon repressor / biotin---[acetyl-CoA-carboxylase] ligase: QQS42_04470.

## Modules complete in this genome
- Biotin biosynthesis, pimeloyl-ACP/CoA => biotin (M00123)
